Organism: Aliidiomarina taiwanensis. Proteins placed by automatic annotation (unreviewed entries).

Sub-pathway: isocitrate from oxaloacetate
Step 1 of 2: citrate synthase (unknown stereospecificity) (EC 2.3.3.16); citrate (Si)-synthase (EC 2.3.3.1). Genes: gltA (CWE15_01960, A0A432X9Q6)
  oxaloacetate + acetyl-CoA + H2O = citrate + CoA + H(+) [RHEA:16845]
Step 1 of 2: citrate synthase (unknown stereospecificity) (EC 2.3.3.16); citrate (Si)-synthase (EC 2.3.3.1); 2-methylcitrate synthase (EC 2.3.3.5). Genes: CWE15_08770 (A0A432X0V2)
  oxaloacetate + acetyl-CoA + H2O = citrate + CoA + H(+) [RHEA:16845]
  propanoyl-CoA + oxaloacetate + H2O = (2S,3S)-2-methylcitrate + CoA + H(+) [RHEA:23780]
Step 2 of 2: aconitate hydratase (EC 4.2.1.3); 2-methylisocitrate dehydratase (EC 4.2.1.99). Genes: acnB (CWE15_05855, A0A432X7R7), acnA (CWE15_04310, A0A432XAT6)
  citrate = D-threo-isocitrate [RHEA:10336]
  (2S,3R)-3-hydroxybutane-1,2,3-tricarboxylate = 2-methyl-cis-aconitate + H2O [RHEA:17941]

Sub-pathway: succinate from succinyl-CoA (ligase route)
Step 1 of 1: succinate--CoA ligase (ADP-forming) (EC 6.2.1.5); succinate--CoA ligase (GDP-forming) (EC 6.2.1.4). Genes: sucD (CWE15_02000, A0A432X9A8), sucC (CWE15_01995, A0A432X9B5)
  succinate + ATP + CoA = succinyl-CoA + ADP + phosphate [RHEA:17661]
  GTP + succinate + CoA = succinyl-CoA + GDP + phosphate [RHEA:22120]

Sub-pathway: fumarate from succinate (eukaryal route)
Step 1 of 1: succinate dehydrogenase (EC 1.3.5.1). Genes: CWE15_01975 (A0A432XAU9)
  a quinone + succinate = fumarate + a quinol [RHEA:40523]

Sub-pathway: (S)-malate from fumarate
Step 1 of 1: fumarate hydratase (EC 4.2.1.2). Genes: aspA (CWE15_01535, A0A432X9A3)
  (S)-malate = fumarate + H2O [RHEA:12460]

Not placed at a step:
Other members. Genes: sdhD (CWE15_01970, A0A432X980)

Pathway: tricarboxylic acid cycle (carbohydrate metabolism) in Aliidiomarina taiwanensis.
